# A0A8I6G502
Organism: Rattus norvegicus (translated from human by orthology)
Evidence: text mining, prediction, high-throughput screens or automatic expansion of pathway diagrams; not curated as such by hand
Identifier: A0A8I6G502

Text-mined or predicted regulation:
A0A8J8XG14 represses transcription of A0A8I6G502 [ExTRI, GEREDB; PMID 16537533, 17631504]
A6HB98 represses transcription of A0A8I6G502 [ExTRI, GEREDB, ReMap, DoRothEA confidence D; PMID 12559965, 17324381]
Sp1 (Transcription factor Sp1) induces transcription of A0A8I6G502 [ExTRI; PMID 18182775, 7933089]
A0A0G2JSI8 regulates transcription of A0A8I6G502 [HTRIdb, RegNetwork, TRED, DoRothEA confidence D; PMID 20610535]
A0A0G2K638 induces transcription of A0A8I6G502 [ExTRI; PMID 23438850]
Cux1 induces transcription of A0A8I6G502 [ExTRI; PMID 23438850]
Runx1 regulates transcription of A0A8I6G502 [PAZAR, DoRothEA confidence D; PMID 20019798]
Transcription factors without a cited paper, each regulates transcription of A0A8I6G502: A0A8I5ZMQ8, A6IHU9, Esr1, Fos, Foxa1, Gata2, Gata3, Hnf4a, Prdm14, Tfap2c [PAZAR, DoRothEA confidence D]; A0A8I6A7Z0, A6KCU0, Cebpb, E2f4, Nfkb1, Rara, Rel, Rela, Spi1 [RegNetwork, TRED, DoRothEA confidence D]; A0A8I6ADX8, Prox1, Relb [ReMap, DoRothEA confidence D]